Organism: Romboutsia hominis. Proteins placed by automatic annotation (unreviewed entries).

Member: UDP-glucose 4-epimerase (EC 5.1.3.2). Genes: FRIFI_1827 (A0A2P2BSN4), FRIFI_2385 (A0A2P2BU65)
  UDP-alpha-D-glucose = UDP-alpha-D-galactose [RHEA:22168]

Pathway: galactose metabolism (carbohydrate metabolism) in Romboutsia hominis.
